Carbohydrate-active enzymes of one genome, by CAZy family (locus or protein name [GenBank protein]).
Glycoside Hydrolases (GH) in 47 proteins; GlycosylTransferases (GT) in 25 proteins; Polysaccharide Lyases (PL) in 5 proteins; Carbohydrate Esterases (CE) in 5 proteins; Carbohydrate-Binding Modules (CBM) in 17 proteins

GH1
  RB214_09580 [WMS89499.1]
  RB214_09735 [WMS89526.1]
GH2
  RB214_13425 [WMS90192.1]
  RB214_15685 (fragment) [WMS90612.1]
  RB214_15670 [WMS90609.1]
GH3
  RB214_09570 [WMS89497.1]
  RB214_09730 [WMS89525.1]
  RB214_14115 [WMS90319.1]
  RB214_18780 [WMS92517.1]
GH5+CBM5
  RB214_19650 [WMS92681.1]
GH9
  RB214_09350 [WMS89459.1]
GH13
  RB214_07930 [WMS92276.1]
  RB214_07560 [WMS92206.1]
  RB214_07935 [WMS92277.1]
  RB214_07545 [WMS92203.1]
  RB214_17665 (GtfA) [WMS92951.1]
  RB214_07565 [WMS92207.1]
GH15
  RB214_07575 [WMS92209.1]
GH16
  RB214_14120 [WMS90320.1]
  RB214_17590 [WMS92937.1]
GH23
  RB214_13050 (MltF) [WMS90125.1]
  RB214_00065 [WMS90863.1]
  RB214_17440 [WMS92907.1]
GH23+CBM50+CBM50
  RB214_15320 [WMS90544.1]
GH23+CBM50+CBM50+CBM50
  RB214_06550 [WMS92036.1]
GH28
  RB214_19080 [WMS92574.1]
GH43
  RB214_19105 [WMS92579.1]
GH73
  RB214_12195 (FlgJ) [WMS89963.1]
GH77
  RB214_19760 (MalQ) [WMS92702.1]
GH97
  RB214_07960 [WMS92282.1]
  RB214_16005 [WMS90668.1]
GH103
  RB214_19345 [WMS92623.1]
GH105
  RB214_19095 [WMS92577.1]
  RB214_19100 [WMS92578.1]
GH147
  RB214_15680 [WMS90611.1]
GH166+CE21
  RB214_12600 [WMS90040.1]
GH171
  RB214_14095 [WMS90315.1]
GH186
  RB214_17815 [WMS92977.1]
  RB214_00455 [WMS90931.1]
GHnc
  RB214_09600 [WMS89503.1]
  RB214_05110 [WMS91795.1]
  RB214_05710 [WMS91905.1]
  RB214_07150 (MltG) [WMS92131.1]
GT1
  RB214_01855 [WMS91182.1]
GT2
  RB214_02265 [WMS91262.1]
  RB214_02460 [WMS91301.1]
  RB214_00450 (MdoH) [WMS90930.1]
  RB214_02465 [WMS91302.1]
  RB214_02300 [WMS91269.1]
  RB214_19935 [WMS92734.1]
GT4
  RB214_02270 [WMS91263.1]
  RB214_12625 (PelF) [WMS90045.1]
  RB214_12995 [WMS90114.1]
  RB214_02260 [WMS91261.1]
GT5
  RB214_19735 [WMS92697.1]
GT9
  RB214_12985 [WMS90112.1]
GT19
  RB214_11220 (LpxB) [WMS89789.1]
GT28
  RB214_03325 (MurG) [WMS91457.1]
GT30
  RB214_13020 (WaaA) [WMS90119.1]
GT35
  RB214_19745 [WMS92699.1]
GT51
  RB214_01915 [WMS91194.1]
  RB214_04355 (MrcB) [WMS91651.1]
GT119
  RB214_05715 (RodA) [WMS91906.1]
  RB214_03320 (FtsW) [WMS91456.1]
GTnc
  RB214_12085 (PseG) [WMS89941.1]
  RB214_02400 [WMS91289.1]
  RB214_17495 [WMS92918.1]
  RB214_02395 [WMS91288.1]
PL1
  RB214_19120 [WMS92582.1]
PL6
  RB214_06500 [WMS92027.1]
PL17
  RB214_06505 [WMS92028.1]
CE4
  RB214_17870 (PuuE) [WMS92986.1]
CE8+PL1
  RB214_19130 [WMS92584.1]
CE11
  RB214_03355 (LpxC) [WMS91463.1]
CE12
  RB214_19060 [WMS92570.1]
CBM16+PL18
  RB214_14340 [WMS90358.1]
CBM35
  RB214_07945 [WMS92279.1]
  RB214_07940 [WMS92278.1]
CBM35+GH87
  RB214_07950 [WMS92280.1]
CBM41+CBM48+GH13
  RB214_15925 [WMS90653.1]
CBM48+GH13
  RB214_19750 (GlgX) [WMS92700.1]
  RB214_19755 (GlgB) [WMS92701.1]
CBM50
  RB214_00130 [WMS90876.1]
  RB214_15455 [WMS90570.1]
  RB214_12725 [WMS90063.1]
CBM73
  RB214_00385 [WMS90918.1]
CBM91
  RB214_19110 (fragment) [WMS92580.1]
CBMnc
  RB214_00835 [WMS91000.1]

Together, these records describe Pseudoalteromonas sp. HL-AS1.